Organism: Capsella rubella
Source: PlantRegMap
Method: promoter motif matches that lie in conserved elements or pass the FunTFBS conservation filter

Targets with a functional binding site (FunTFBS) (5):
Carubv10001423m.g, Carubv10008780m.g, Carubv10019163m.g, Carubv10019281m.g, Carubv10020461m.g

Targets with a motif in a conserved element (91):
Carubv10001496m.g Carubv10001721m.g Carubv10002395m.g Carubv10003068m.g Carubv10003128m.g Carubv10003151m.g Carubv10003536m.g Carubv10003872m.g Carubv10005247m.g Carubv10005254m.g Carubv10005361m.g Carubv10005395m.g Carubv10006739m.g Carubv10007375m.g Carubv10007434m.g Carubv10007691m.g Carubv10007837m.g Carubv10007856m.g Carubv10008068m.g Carubv10008114m.g Carubv10008200m.g Carubv10008520m.g Carubv10008970m.g Carubv10009179m.g Carubv10009267m.g
Carubv10009624m.g Carubv10010255m.g Carubv10010524m.g Carubv10010545m.g Carubv10010911m.g Carubv10010916m.g Carubv10011901m.g Carubv10011976m.g Carubv10012210m.g Carubv10012587m.g Carubv10012665m.g Carubv10012759m.g Carubv10012760m.g Carubv10012853m.g Carubv10012988m.g Carubv10013268m.g Carubv10013311m.g Carubv10013434m.g Carubv10013753m.g Carubv10014112m.g Carubv10014156m.g Carubv10014418m.g Carubv10014930m.g Carubv10015106m.g Carubv10015198m.g
Carubv10015463m.g Carubv10015742m.g Carubv10016016m.g Carubv10016053m.g Carubv10016093m.g Carubv10016723m.g Carubv10016913m.g Carubv10017847m.g Carubv10018269m.g Carubv10018382m.g Carubv10018754m.g Carubv10019006m.g Carubv10019273m.g Carubv10019475m.g Carubv10019669m.g Carubv10020104m.g Carubv10020188m.g Carubv10020611m.g Carubv10021671m.g Carubv10021904m.g Carubv10022663m.g Carubv10022826m.g Carubv10023566m.g Carubv10023723m.g Carubv10023796m.g
Carubv10024149m.g Carubv10024697m.g Carubv10024784m.g Carubv10024961m.g Carubv10024993m.g Carubv10025053m.g Carubv10025213m.g Carubv10025236m.g Carubv10025257m.g Carubv10025848m.g Carubv10025932m.g Carubv10026177m.g Carubv10027320m.g Carubv10027424m.g Carubv10028519m.g Carubv10028536m.g

Regulon: Carubv10008427m.g targets
